Organism: Medicago truncatula
Source: MapMan bin assignment (PLAZA 5.0)

Glutamate O-carboxy-methyltransferase (1):
Medtr2g070410

Type-I arginine N-methyltransferase (1):
Medtr2g054880

Type-II arginine N-methyltransferase (1):
Medtr4g100980

O-carboxy-methyltransferase (1):
Medtr6g075160

MapMan bin: Protein modification > methylation
Identifier: 18.10
Parent bin: Protein modification
Child terms with annotated genes: Protein modification > methylation > glutamate O-carboxy-methyltransferase (1); Protein modification > methylation > type-I arginine N-methyltransferase (PRMT10) (1); Protein modification > methylation > type-II arginine N-methyltransferase (PRMT7) (1); Protein modification > methylation > protein-S-isoprenylcysteine O-carboxy-methyltransferase (1)
